A KEGG organism pathway
Organism: Flavobacterium endoglycinae (Prokaryotes > Bacteria > Bacteroidota > Flavobacterium)
Derived from the reference map by orthology, which does not show that the pathway is active here.

Reaction sequence 1:
1. Phosphoenolpyruvate + CO2 => Oxaloacetate. Orthophosphate + Oxaloacetate <=> H2O + Phosphoenolpyruvate + CO2 (R00345, EC 4.1.1.31). Catalysed by phosphoenolpyruvate carboxylase: J0383_22740.
2. Oxaloacetate => (S)-Malate. (S)-Malate + NAD+ <=> Oxaloacetate + NADH + H+ (R00342, EC 1.1.1.37). Catalysed by malate dehydrogenase: mdh (J0383_03980).

Reaction sequence 2 (genes listed for only part of it):
1. CO2 + D-Ribulose 1,5-bisphosphate => 3-Phospho-D-glycerate. Reaction R00024. No gene is listed for this step.
2. 3-Phospho-D-glycerate => 3-Phospho-D-glyceroyl phosphate. ATP + 3-Phospho-D-glycerate <=> ADP + 3-Phospho-D-glyceroyl phosphate (R01512, EC 2.7.2.3). Catalysed by phosphoglycerate kinase: J0383_11345.
3. 3-Phospho-D-glyceroyl phosphate => D-Glyceraldehyde 3-phosphate. D-Glyceraldehyde 3-phosphate + Orthophosphate + NAD+ <=> 3-Phospho-D-glyceroyl phosphate + NADH + H+ (R01061, EC 1.2.1.12). Catalysed by glyceraldehyde 3-phosphate dehydrogenase (phosphorylating): gap (J0383_14890), J0383_15880, gap (J0383_18410).
4. D-Glyceraldehyde 3-phosphate <=> Glycerone phosphate (R01015, EC 5.3.1.1). Catalysed by triosephosphate isomerase (TIM): J0383_01710.
5. D-Glyceraldehyde 3-phosphate + Glycerone phosphate => D-Fructose 1,6-bisphosphate. D-Fructose 1,6-bisphosphate <=> Glycerone phosphate + D-Glyceraldehyde 3-phosphate (R01068, EC 4.1.2.13). Catalysed by fructose-bisphosphate aldolase, class I: J0383_11485; fructose-bisphosphate aldolase, class II: fbaA (J0383_08585).
6. D-Fructose 1,6-bisphosphate => D-Fructose 6-phosphate. D-Fructose 1,6-bisphosphate + H2O <=> D-Fructose 6-phosphate + Orthophosphate (R00762, EC 3.1.3.11). Catalysed by fructose-1,6-bisphosphatase I: fbp (J0383_13350).
7. D-Fructose 6-phosphate + D-Glyceraldehyde 3-phosphate <=> D-Erythrose 4-phosphate + D-Xylulose 5-phosphate (R01067, EC 2.2.1.1). Catalysed by transketolase: J0383_15725, J0383_15730.
8. D-Erythrose 4-phosphate + Glycerone phosphate => Sedoheptulose 1,7-bisphosphate. Sedoheptulose 1,7-bisphosphate <=> Glycerone phosphate + D-Erythrose 4-phosphate (R01829, EC 4.1.2.13). Catalysed by fructose-bisphosphate aldolase, class I: J0383_11485; fructose-bisphosphate aldolase, class II: fbaA.
9. From the product of step 7: D-Erythrose 4-phosphate + D-Fructose 6-phosphate => Sedoheptulose 7-phosphate + D-Glyceraldehyde 3-phosphate. Sedoheptulose 7-phosphate + D-Glyceraldehyde 3-phosphate <=> D-Erythrose 4-phosphate + D-Fructose 6-phosphate (R08575, EC 2.2.1.2). Catalysed by transaldolase: fsa (J0383_05515), fsa (J0383_18530).
10. From the product of step 8: Sedoheptulose 1,7-bisphosphate => Sedoheptulose 7-phosphate. Reaction R01845. No gene is listed for this step.
11. Sedoheptulose 7-phosphate + D-Glyceraldehyde 3-phosphate <=> D-Ribose 5-phosphate + D-Xylulose 5-phosphate (R01641, EC 2.2.1.1). Catalysed by transketolase: J0383_15725, J0383_15730.
12. D-Ribose 5-phosphate <=> D-Ribulose 5-phosphate (R01056, EC 5.3.1.6). Catalysed by ribose 5-phosphate isomerase B: rpiB (J0383_11130).
13. From the product of step 11: D-Xylulose 5-phosphate => D-Ribulose 5-phosphate. D-Ribulose 5-phosphate <=> D-Xylulose 5-phosphate (R01529, EC 5.1.3.1). Catalysed by ribulose-phosphate 3-epimerase: J0383_08745.
14. D-Ribulose 5-phosphate => D-Ribulose 1,5-bisphosphate. Reaction R01523. No gene is listed for this step.

Further reactions:
- Oxaloacetate => Phosphoenolpyruvate. ATP + Oxaloacetate <=> ADP + Phosphoenolpyruvate + CO2 (R00341, EC 4.1.1.49). Catalysed by phosphoenolpyruvate carboxykinase (ATP): pckA (J0383_09120).
- (S)-Malate <=> Pyruvate + CO2. (S)-Malate + NADP+ <=> Pyruvate + CO2 + NADPH + H+ (R00216, EC 1.1.1.40). Catalysed by malate dehydrogenase (oxaloacetate-decarboxylating)(NADP+): J0383_07335.

Name of this pathway: Carbon fixation in photosynthetic organisms - Flavobacterium endoglycinae
KEGG pathway fen00710
Class: Metabolism > Energy metabolism

Modules complete in this genome:
- CAM (Crassulacean acid metabolism), dark (M00168)
